Energy Metabolism in Acidithiobacillus ferrivorans SS3
Subsystem of EMBL GEMs Acidithiobacillus ferrivorans SS3, a genome-scale metabolic model of Acidithiobacillus ferrivorans SS3. It holds 6 reactions and 5 genes.
The model file names no subsystems; reactions are grouped by the subsystem or pathway that their identifiers have in BiGG, VMH, KEGG or MetaCyc, so a group may be only a fragment of its pathway.

reaction | equation | compartment | EC | gene rule | PMID
FERIRDe: Quinon:iron(III) oxidoreductase | 2 Fe3+ [extracellular space] + Ubiquinol [cytosol] → 2 Fe2+ [extracellular space] + 2 H+ [extracellular space] + Ubiquinone [cytosol] | several | - | - | -
NADFADOR: NAD:FAD oxidoreductase | Flavin adenine dinucleotide reduced + 2 Nicotinamide adenine dinucleotide + Ferredoxin (reduced form 4:2) ⇌ Flavin adenine dinucleotide oxidized + 2 Nicotinamide adenine dinucleotide - reduced + Ferredoxin (oxidized form 4:2) | cytosol | - | WP_014029009.1 and WP_014029010.1 | -
NADHDH: NADH dehydrogenase | 3 H+ [cytosol] + Nicotinamide adenine dinucleotide - reduced [cytosol] + Ubiquinone [cytosol] → Nicotinamide adenine dinucleotide [cytosol] + 2 H+ [extracellular space] + Ubiquinol [cytosol] | several | - | WP_014027679.1 or WP_014029886.1 | -
CYOO2pp: Cytochrome-c oxidase (2 protons translocated) periplasm | 4 H+ [cytosol] + 0.5 O2 [cytosol] + 2 Ferrocytochrome C [cytosol] → H2O [cytosol] + 2 H+ [periplasm] + 2 Ferricytochrome c [cytosol] | several | 1.9.3.1 | - | -
CYTBCYTC: Cytochrome b Cytochrome c electron transfer | Ferrocytochrome c C42H53FeN8O6S2 + Ferricytochrome c ⇌ Ferricytochrome b + Ferrocytochrome C | cytosol | - | WP_081463213.1 | -
CYTBMQOR2pp: Cytochrome b Menaquinone oxidoreductase | Menaquinol 8 [cytosol] + 2 Ferricytochrome b [cytosol] → Menaquinone 8 [cytosol] + 2 H+ [periplasm] + 2 Ferrocytochrome c C42H53FeN8O6S2 [cytosol] | several | - | - | -

Genes: WP_081463213.1, WP_014029009.1, WP_014029010.1, WP_014027679.1, WP_014029886.1